Nucleotide Metabolism in Pedobacter nyackensis DSM 19625
Subsystem of EMBL GEMs Pedobacter nyackensis DSM 19625, a genome-scale metabolic model of Pedobacter nyackensis DSM 19625. It holds 4 reactions and 4 genes.
The model file names no subsystems; reactions are grouped by the subsystem or pathway that their identifiers have in BiGG, VMH, KEGG or MetaCyc, so a group may be only a fragment of its pathway.

- AMP + Inorganic triphosphate <=> ADP + Diphosphate in the cytosol. Adenylate kinase (Inorganic triphosphate) (EC 2.7.4.3), encoded by WP_084291305.1.
- CMP + H+ + H2O => Ammonium + UMP in the cytosol. CMP deaminase (EC 3.5.4.12), encoded by WP_084291017.1.
- ATP + Ammonium + UTP => ADP + CTP + 2 H+ + Phosphate in the cytosol. CTP synthase  NH3 (EC 6.3.4.2), encoded by WP_084291991.1.
- H+ + H2O + 5-Methylcytosine <=> Ammonium + Thymine in the cytosol. 5-Methylcytosine aminohydrolase (EC 3.5.4.1), encoded by WP_084288691.1.

Genes: WP_084291305.1, WP_084291017.1, WP_084291991.1, WP_084288691.1